CTP biosynthesis via salvage pathway in Cryptococcus floricola

Class: Pyrimidine metabolism. Proteins placed by automatic annotation (unreviewed entries).

Sub-pathway: CTP from cytidine
Step 1 of 3: uridine/cytidine kinase (EC 2.7.1.48). Genes: B9479_001115 (A0A5D3B787)
  cytidine + ATP = CMP + ADP + H(+) [RHEA:24674]
  uridine + ATP = UMP + ADP + H(+) [RHEA:16825]
